Dopamine biosynthesis in Bactrocera dorsalis

Class: Catecholamine biosynthesis. Proteins placed by automatic annotation (unreviewed entries).

Other members. Genes: A0A1I9S1U3, TH (A0A2R8G1S9)
